Protein lipoylation via exogenous pathway in Rahnella aquatilis CIP 78.65 = ATCC 33071

Class: Protein modification. Proteins placed by automatic annotation (unreviewed entries).

Sub-pathway: protein N(6)-(lipoyl)lysine from lipoate
Step 1 of 2: lipoate--protein ligase (EC 6.3.1.20). Genes: lplA (Rahaq2_2845, H2IT92)
  L-lysyl-[lipoyl-carrier protein] + (R)-lipoate + ATP = N(6)-[(R)-lipoyl]-L-lysyl-[lipoyl-carrier protein] + AMP + diphosphate + H(+) [RHEA:49288]
